A KEGG organism pathway
Organism: Rhodopseudomonas palustris BisB18 (Prokaryotes > Bacteria > Alphaproteobacteria > Rhodopseudomonas)
Derived from the reference map by orthology, which does not show that the pathway is active here.

## Reaction sequence 1
1) Cob(II)yrinate a,c diamide => Adenosyl cobyrinate a,c diamide. 2 ATP + 2 Cob(II)yrinate a,c diamide + [Reduced NADPH---hemoprotein reductase] <=> 2 Triphosphate + 2 Adenosyl cobyrinate a,c diamide + [Oxidized NADPH---hemoprotein reductase] (R12184, EC 2.5.1.17). Catalysed by cob(I)alamin adenosyltransferase: RPC_4881; cob(I)alamin adenosyltransferase: RPC_3746.
2) Adenosyl cobyrinate a,c diamide => Adenosyl cobyrinate hexaamide. Adenosyl cobyrinate a,c diamide + 4 L-Glutamine + 4 ATP + 4 H2O <=> Adenosyl cobyrinate hexaamide + 4 L-Glutamate + 4 Orthophosphate + 4 ADP (R05225, EC 6.3.5.10). Catalysed by adenosylcobyric acid synthase: RPC_3745, RPC_4257.
3) Adenosyl cobyrinate hexaamide => Adenosyl cobinamide. ATP + Adenosyl cobyrinate hexaamide + (R)-1-Aminopropan-2-ol <=> ADP + Orthophosphate + Adenosyl cobinamide (R07302, EC 6.3.1.10). Catalysed by cobalamin biosynthesis protein CobC: RPC_3743; adenosylcobinamide-phosphate synthase: RPC_3744.
4) Adenosyl cobinamide => Adenosyl cobinamide phosphate. Adenosyl cobinamide + ATP <=> Adenosyl cobinamide phosphate + ADP (R05221, EC 2.7.1.156). Catalysed by adenosylcobinamide kinase / adenosylcobinamide-phosphate guanylyltransferase: RPC_3747. Alternatively: Adenosyl cobinamide + GTP <=> Adenosyl cobinamide phosphate + GDP (R06558, EC 2.7.1.156). Catalysed by adenosylcobinamide kinase / adenosylcobinamide-phosphate guanylyltransferase: RPC_3747.
Alternative to steps 3-4: Adenosyl cobyrinate hexaamide => Adenosyl cobinamide phosphate. Adenosyl cobyrinate hexaamide + D-1-Aminopropan-2-ol O-phosphate + ATP <=> Adenosyl cobinamide phosphate + ADP + Orthophosphate (R06529, EC 6.3.1.10). Catalysed by cobalamin biosynthesis protein CobC: RPC_3743; adenosylcobinamide-phosphate synthase: RPC_3744.
5) Adenosyl cobinamide phosphate => Adenosine-GDP-cobinamide. Adenosyl cobinamide phosphate + GTP <=> Adenosine-GDP-cobinamide + Diphosphate (R05222, EC 2.7.7.62). Catalysed by adenosylcobinamide kinase / adenosylcobinamide-phosphate guanylyltransferase: RPC_3747.
6) New starting compound: Dimethylbenzimidazole => N1-(5-Phospho-alpha-D-ribosyl)-5,6-dimethylbenzimidazole. Nicotinate D-ribonucleotide + Dimethylbenzimidazole <=> Nicotinate + N1-(5-Phospho-alpha-D-ribosyl)-5,6-dimethylbenzimidazole + H+ (R04148, EC 2.4.2.21). Catalysed by nicotinate-nucleotide--dimethylbenzimidazole phosphoribosyltransferase: RPC_3748.
7) N1-(5-Phospho-alpha-D-ribosyl)-5,6-dimethylbenzimidazole => alpha-Ribazole. N1-(5-Phospho-alpha-D-ribosyl)-5,6-dimethylbenzimidazole + H2O <=> alpha-Ribazole + Orthophosphate (R04594, EC 3.1.3.73). Catalysed by alpha-ribazole phosphatase: RPC_1895, RPC_3479.
8) Adenosine-GDP-cobinamide + alpha-Ribazole => Cobamide coenzyme. Cobamide coenzyme + GMP <=> Adenosine-GDP-cobinamide + alpha-Ribazole (R05223, EC 2.7.8.26). Catalysed by adenosylcobinamide-GDP ribazoletransferase: RPC_1894.

## Reaction sequence 2 (genes listed for only part of it)
1) Uroporphyrinogen III => Precorrin 2. 2 S-Adenosyl-L-methionine + Uroporphyrinogen III <=> 2 S-Adenosyl-L-homocysteine + Precorrin 2 (R03194, EC 2.1.1.107). Catalysed by uroporphyrin-III C-methyltransferase / precorrin-2 dehydrogenase / sirohydrochlorin ferrochelatase: RPC_4015; uroporphyrin-III C-methyltransferase: RPC_1880.
2) Precorrin 2 => Sirohydrochlorin. Precorrin 2 + NAD+ <=> Sirohydrochlorin + NADH + H+ (R03947, EC 1.3.1.76). Catalysed by uroporphyrin-III C-methyltransferase / precorrin-2 dehydrogenase / sirohydrochlorin ferrochelatase: RPC_4015.
3) Sirohydrochlorin => Cobalt-sirohydrochlorin. Reaction R05807. No gene is listed for this step.
4) Cobalt-sirohydrochlorin => Cobalt-factor III. Cobalt-sirohydrochlorin + S-Adenosyl-L-methionine <=> Cobalt-factor III + S-Adenosyl-L-homocysteine (R05808, EC 2.1.1.151). Catalysed by precorrin-2/cobalt-factor-2 C20-methyltransferase: RPC_1887.
5) Cobalt-factor III => Cobalt-precorrin 4. S-Adenosyl-L-methionine + Cobalt-factor III + Reduced acceptor <=> S-Adenosyl-L-homocysteine + Cobalt-precorrin 4 + Acceptor (R11580, EC 2.1.1.272). Catalysed by precorrin-3B C17-methyltransferase / cobalt-factor III methyltransferase: RPC_1886.
6) Cobalt-precorrin 4 => Cobalt-precorrin 5A. Cobalt-precorrin 4 + S-Adenosyl-L-methionine <=> Cobalt-precorrin 5A + S-Adenosyl-L-homocysteine (R05810, EC 2.1.1.271). Catalysed by precorrin-4/cobalt-precorrin-4 C11-methyltransferase: RPC_1882.
7) Cobalt-precorrin 5A => Cobalt-precorrin 5B. Cobalt-precorrin 5A + H2O <=> Cobalt-precorrin 5B + Acetaldehyde (R07772, EC 3.7.1.12). Catalysed by cobalt-precorrin 5A hydrolase: cobalamin biosynthesis protein G (RPC_1883).
8) Cobalt-precorrin 5B => Cobalt-precorrin 6. Reaction R07773. No gene is listed for this step.
9) Cobalt-precorrin 6 => Cobalt-dihydro-precorrin 6. Cobalt-precorrin 6 + NADH + H+ <=> Cobalt-dihydro-precorrin 6 + NAD+ (R05812, EC 1.3.1.106). Catalysed by precorrin-6A/cobalt-precorrin-6A reductase: RPC_1885.
10) Cobalt-dihydro-precorrin 6 => Cobalt-precorrin 7. Cobalt-dihydro-precorrin 6 + S-Adenosyl-L-methionine <=> Cobalt-precorrin 7 + S-Adenosyl-L-homocysteine + CO2 (R07774, EC 2.1.1.196). Catalysed by precorrin-6B C5,15-methyltransferase / cobalt-precorrin-6B C5,C15-methyltransferase: RPC_1884.
11) Cobalt-precorrin 7 => Cobalt-precorrin 8. Cobalt-precorrin 7 + S-Adenosyl-L-methionine <=> Cobalt-precorrin 8 + S-Adenosyl-L-homocysteine (R07775, EC 2.1.1.289). Catalysed by precorrin-6B C5,15-methyltransferase / cobalt-precorrin-6B C5,C15-methyltransferase: RPC_1884.
12) Cobalt-precorrin 8 <=> Cobyrinate (R05814, EC 5.4.99.60). Catalysed by precorrin-8X/cobalt-precorrin-8 methylmutase: RPC_1888.
13) Cobyrinate => Cob(II)yrinate a,c diamide. Cobyrinate + 2 L-Glutamine + 2 ATP + 2 H2O <=> Cob(II)yrinate a,c diamide + 2 L-Glutamate + 2 ADP + 2 Orthophosphate (R05815, EC 6.3.5.11). Catalysed by cobyrinic acid a,c-diamide synthase: RPC_1881.

## Reaction sequence 3 (genes listed for only part of it)
1) Uroporphyrinogen III => Precorrin 2. Reaction R03194 (RPC_4015, RPC_1880), as in step 1 of reaction sequence 2.
2) Precorrin 2 => Precorrin 3A. S-Adenosyl-L-methionine + Precorrin 2 <=> S-Adenosyl-L-homocysteine + Precorrin 3A + H+ (R03948, EC 2.1.1.130). Catalysed by precorrin-2/cobalt-factor-2 C20-methyltransferase: RPC_1887.
3) Precorrin 3A => Precorrin 3B. Reaction R05217. No gene is listed for this step.
4) Precorrin 3B => Precorrin 4. S-Adenosyl-L-methionine + Precorrin 3B <=> S-Adenosyl-L-homocysteine + Precorrin 4 (R05180, EC 2.1.1.131). Catalysed by precorrin-3B C17-methyltransferase / cobalt-factor III methyltransferase: RPC_1886.
5) Precorrin 4 => Precorrin 5. S-Adenosyl-L-methionine + Precorrin 4 <=> S-Adenosyl-L-homocysteine + Precorrin 5 (R05181, EC 2.1.1.133). Catalysed by precorrin-4/cobalt-precorrin-4 C11-methyltransferase: RPC_1882.
6) Precorrin 5 => Precorrin 6X. Precorrin 6X + Acetate + S-Adenosyl-L-homocysteine <=> Precorrin 5 + S-Adenosyl-L-methionine + H2O (R05219, EC 2.1.1.152). Catalysed by precorrin-6A synthase: RPC_1896.
7) Precorrin 6X => Precorrin 6Y. Precorrin 6Y + NADP+ <=> Precorrin 6X + NADPH + H+ (R05150, EC 1.3.1.54). Catalysed by precorrin-6A/cobalt-precorrin-6A reductase: RPC_1885.
8) Precorrin 6Y => Precorrin 8X. 2 S-Adenosyl-L-methionine + Precorrin 6Y <=> 2 S-Adenosyl-L-homocysteine + Precorrin 8X + CO2 (R05149, EC 2.1.1.132). Catalysed by precorrin-6B C5,15-methyltransferase / cobalt-precorrin-6B C5,C15-methyltransferase: RPC_1884.
9) Precorrin 8X <=> Hydrogenobyrinate (R05177, EC 5.4.99.61). Catalysed by precorrin-8X/cobalt-precorrin-8 methylmutase: RPC_1888.
10) Hydrogenobyrinate => Hydrogenobyrinate a,c diamide. Hydrogenobyrinate + 2 L-Glutamine + 2 ATP + 2 H2O <=> Hydrogenobyrinate a,c diamide + 2 Orthophosphate + 2 L-Glutamate + 2 ADP (R05224, EC 6.3.5.9). Catalysed by cobyrinic acid a,c-diamide synthase: RPC_1881.
11) Hydrogenobyrinate a,c diamide => Cob(II)yrinate a,c diamide. Hydrogenobyrinate a,c diamide + Cobalt ion + ATP + H2O <=> Cob(II)yrinate a,c diamide + Orthophosphate + ADP + H+ (R05227, EC 6.6.1.2). Catalysed by cobaltochelatase CobN: RPC_1889; cobaltochelatase CobS: RPC_0538; cobaltochelatase CobT: RPC_0540.

## Reaction sequence 4 (genes listed for only part of it)
1) L-Glutamate => L-Glutamyl-tRNA(Glu). tRNA(Glu) + L-Glutamate + ATP <=> L-Glutamyl-tRNA(Glu) + Diphosphate + AMP (R05578, EC 6.1.1.17). Catalysed by glutamyl-tRNA synthetase: RPC_2451.
2) L-Glutamyl-tRNA(Glu) => (S)-4-Amino-5-oxopentanoate. Reaction R04109. No gene is listed for this step.
3) (S)-4-Amino-5-oxopentanoate => 5-Aminolevulinate. Reaction R02272. No gene is listed for this step.
4) 5-Aminolevulinate => Porphobilinogen. 2 5-Aminolevulinate <=> Porphobilinogen + 2 H2O (R00036, EC 4.2.1.24). Catalysed by porphobilinogen synthase: RPC_0171, RPC_2651.
5) Porphobilinogen => Hydroxymethylbilane. 4 Porphobilinogen + H2O <=> Hydroxymethylbilane + 4 Ammonia (R00084, EC 2.5.1.61). Catalysed by hydroxymethylbilane synthase: RPC_1249.
6) Hydroxymethylbilane => Uroporphyrinogen III. Hydroxymethylbilane <=> Uroporphyrinogen III + H2O (R03165, EC 4.2.1.75). Catalysed by uroporphyrinogen-III synthase: RPC_0047, RPC_4165.
7) Uroporphyrinogen III => Coproporphyrinogen III. Uroporphyrinogen III <=> Coproporphyrinogen III + 4 CO2 (R03197, EC 4.1.1.37). Catalysed by uroporphyrinogen decarboxylase: RPC_1258.
8) Coproporphyrinogen III => Protoporphyrinogen IX. Coproporphyrinogen III + Oxygen <=> Protoporphyrinogen IX + 2 CO2 + 2 H2O (R03220, EC 1.3.3.3). Catalysed by coproporphyrinogen III oxidase: RPC_1263. Alternatively: Coproporphyrinogen III + 2 S-Adenosyl-L-methionine <=> Protoporphyrinogen IX + 2 CO2 + 2 L-Methionine + 2 5'-Deoxyadenosine (R06895, EC 1.3.98.3). Catalysed by oxygen-independent coproporphyrinogen III oxidase: RPC_3814.
9) Protoporphyrinogen IX => Protoporphyrin. Protoporphyrinogen IX + 3 Acceptor <=> Protoporphyrin + 3 Reduced acceptor (R12605, EC 1.3.99.-). Catalysed by protoporphyrinogen IX oxidase: RPC_0293, RPC_3847.
10) Protoporphyrin => Heme. Protoporphyrin + Fe2+ <=> Heme + 2 H+ (R00310, EC 4.98.1.1). Catalysed by protoporphyrin/coproporphyrin ferrochelatase: RPC_4842.

## Further reactions
Coproporphyrin III => Fe-coproporphyrin III. Fe-coproporphyrin III + 2 H+ <=> Coproporphyrin III + Fe2+ (R11329, EC 4.99.1.9). Catalysed by protoporphyrin/coproporphyrin ferrochelatase: RPC_4842.
Glycine => 5-Aminolevulinate. Succinyl-CoA + Glycine <=> 5-Aminolevulinate + CoA + CO2 (R00830, EC 2.3.1.37). Catalysed by 5-aminolevulinate synthase: RPC_1325, RPC_4824.
Sirohydrochlorin => Siroheme. Siroheme + 2 H+ <=> Fe2+ + Sirohydrochlorin (R02864, EC 4.99.1.4). Catalysed by uroporphyrin-III C-methyltransferase / precorrin-2 dehydrogenase / sirohydrochlorin ferrochelatase: RPC_4015.
Cob(I)yrinate a,c diamide => Adenosyl cobyrinate a,c diamide. Cob(I)yrinate a,c diamide + ATP <=> Adenosyl cobyrinate a,c diamide + Triphosphate (R05220, EC 2.5.1.17). Catalysed by cob(I)alamin adenosyltransferase: RPC_4881; cob(I)alamin adenosyltransferase: RPC_3746.
Uroporphyrinogen I => Coproporphyrinogen I. Uroporphyrinogen I <=> Coproporphyrinogen I + 4 CO2 (R04972, EC 4.1.1.37). Catalysed by uroporphyrinogen decarboxylase: RPC_1258.
Protoporphyrin => Magnesium protoporphyrin. ATP + Protoporphyrin + Magnesium cation + H2O <=> ADP + Orthophosphate + Magnesium protoporphyrin + 2 H+ (R03877, EC 6.6.1.1). Catalysed by magnesium chelatase subunit H: RPC_1315; magnesium chelatase subunit D: RPC_1251; magnesium chelatase subunit I: RPC_1250.
Magnesium protoporphyrin => Magnesium protoporphyrin monomethyl ester. S-Adenosyl-L-methionine + Magnesium protoporphyrin <=> S-Adenosyl-L-homocysteine + Magnesium protoporphyrin monomethyl ester (R04237, EC 2.1.1.11). Catalysed by magnesium-protoporphyrin O-methyltransferase: RPC_1317.
Magnesium protoporphyrin monomethyl ester => 13(1)-Hydroxy-magnesium-protoporphyrin IX 13-monomethyl ester. Magnesium protoporphyrin monomethyl ester + NADPH + H+ + Oxygen <=> 13(1)-Hydroxy-magnesium-protoporphyrin IX 13-monomethyl ester + NADP+ + H2O (R06265, EC 1.14.13.81). Catalysed by magnesium-protoporphyrin IX monomethyl ester (oxidative) cyclase: RPC_1323.
13(1)-Hydroxy-magnesium-protoporphyrin IX 13-monomethyl ester => 13(1)-Oxo-magnesium-protoporphyrin IX 13-monomethyl ester. 13(1)-Hydroxy-magnesium-protoporphyrin IX 13-monomethyl ester + NADPH + H+ + Oxygen <=> 13(1)-Oxo-magnesium-protoporphyrin IX 13-monomethyl ester + NADP+ + 2 H2O (R06266, EC 1.14.13.81). Catalysed by magnesium-protoporphyrin IX monomethyl ester (oxidative) cyclase: RPC_1323.
13(1)-Oxo-magnesium-protoporphyrin IX 13-monomethyl ester => Divinylprotochlorophyllide. 13(1)-Oxo-magnesium-protoporphyrin IX 13-monomethyl ester + NADPH + H+ + Oxygen <=> Divinylprotochlorophyllide + NADP+ + 2 H2O (R06267, EC 1.14.13.81). Catalysed by magnesium-protoporphyrin IX monomethyl ester (oxidative) cyclase: RPC_1323.
Divinylprotochlorophyllide => Protochlorophyllide. Divinylprotochlorophyllide + 2 H+ <=> Protochlorophyllide (R06271). Catalysed by divinyl protochlorophyllide a 8-vinyl-reductase: RPC_3813.
Chlorophyllide => Chlorophyll a. Chlorophyllide + Phytyl diphosphate <=> Chlorophyll a + Diphosphate (R06284, EC 2.5.1.62). Catalysed by chlorophyll/bacteriochlorophyll a synthase: RPC_1302.
Chlorophyllide => 3-Vinylbacteriochlorophyllide a. Chlorophyllide + 2 Reduced ferredoxin + ATP + H2O + 2 H+ <=> 3-Vinylbacteriochlorophyllide a + 2 Oxidized ferredoxin + ADP + Orthophosphate (R09053, EC 1.3.7.15). Catalysed by 3,8-divinyl chlorophyllide a/chlorophyllide a reductase subunit X: RPC_1293; 3,8-divinyl chlorophyllide a/chlorophyllide a reductase subunit Y: RPC_1294; 3,8-divinyl chlorophyllide a/chlorophyllide a reductase subunit Z: RPC_1295.
3-Vinylbacteriochlorophyllide a => 3-Hydroxyethylbacteriochlorophyllide a. 3-Vinylbacteriochlorophyllide a + H2O <=> 3-Hydroxyethylbacteriochlorophyllide a (R09054, EC 4.2.1.165). Catalysed by 3-vinyl bacteriochlorophyllide hydratase: RPC_1312.
3-Hydroxyethylbacteriochlorophyllide a => Bacteriochlorophyllide a. 3-Hydroxyethylbacteriochlorophyllide a + NAD+ <=> Bacteriochlorophyllide a + NADH + H+ (R09055, EC 1.1.1.396). Catalysed by bacteriochlorophyllide a dehydrogenase: RPC_1292.
Bacteriochlorophyllide b => Geranylgeranyl bacteriochlorophyllide b. Bacteriochlorophyllide b + Geranylgeranyl diphosphate <=> Geranylgeranyl bacteriochlorophyllide b + Diphosphate (R11517, EC 2.5.1.133). Catalysed by chlorophyll/bacteriochlorophyll a synthase: RPC_1302.
Geranylgeranyl bacteriochlorophyllide b => Bacteriochlorophyll b. Geranylgeranyl bacteriochlorophyllide b + 3 NADPH + 3 H+ <=> Bacteriochlorophyll b + 3 NADP+ (R11518, EC 1.3.1.111). Catalysed by geranylgeranyl diphosphate/geranylgeranyl-bacteriochlorophyllide a reductase: RPC_1304.
Bacteriochlorophyllide a => Geranylgeranyl bacteriochlorophyllide a. Geranylgeranyl diphosphate + Bacteriochlorophyllide a <=> Geranylgeranyl bacteriochlorophyllide a + Diphosphate (R11514, EC 2.5.1.133). Catalysed by chlorophyll/bacteriochlorophyll a synthase: RPC_1302.
Geranylgeranyl bacteriochlorophyllide a => Bacteriochlorophyll a. Bacteriochlorophyll a + 3 NADP+ <=> Geranylgeranyl bacteriochlorophyllide a + 3 NADPH + 3 H+ (R11226, EC 1.3.1.111). Catalysed by geranylgeranyl diphosphate/geranylgeranyl-bacteriochlorophyllide a reductase: RPC_1304.
Chlorophyllide => 3-Hydroxyethylchlorophyllide a. Chlorophyllide + H2O <=> 3-Hydroxyethylchlorophyllide a (R09059, EC 4.2.1.165). Catalysed by 3-vinyl bacteriochlorophyllide hydratase: RPC_1312.
3-Hydroxyethylchlorophyllide a => 3-Hydroxyethylbacteriochlorophyllide a. 3-Hydroxyethylchlorophyllide a + 2 Reduced ferredoxin + ATP + H2O + 2 H+ <=> 3-Hydroxyethylbacteriochlorophyllide a + 2 Oxidized ferredoxin + ADP + Orthophosphate (R09060, EC 1.3.7.15). Catalysed by 3,8-divinyl chlorophyllide a/chlorophyllide a reductase subunit X: RPC_1293; 3,8-divinyl chlorophyllide a/chlorophyllide a reductase subunit Y: RPC_1294; 3,8-divinyl chlorophyllide a/chlorophyllide a reductase subunit Z: RPC_1295.
Chlorophyllide b => Chlorophyll b. Chlorophyllide b + Phytyl diphosphate <=> Chlorophyll b + Diphosphate (R09067, EC 2.5.1.62). Catalysed by chlorophyll/bacteriochlorophyll a synthase: RPC_1302.
Protochlorophyllide => Chlorophyllide. Chlorophyllide + Oxidized ferredoxin + 2 ADP + 2 Orthophosphate <=> Protochlorophyllide + Reduced ferredoxin + 2 ATP + 2 H2O (R06282, EC 1.3.7.7). Catalysed by light-independent protochlorophyllide reductase subunit L: RPC_1316; light-independent protochlorophyllide reductase subunit N: RPC_1313; light-independent protochlorophyllide reductase subunit B: RPC_1314.
13(1)-Oxo-magnesium-protoporphyrin IX 13-monomethyl ester => Divinylprotochlorophyllide. 13(1)-Oxo-magnesium-protoporphyrin IX 13-monomethyl ester + S-Adenosyl-L-methionine <=> Divinylprotochlorophyllide + 5'-Deoxyadenosine + L-Methionine (R06270, EC 1.21.98.3). Catalysed by anaerobic magnesium-protoporphyrin IX monomethyl ester cyclase: RPC_3812.
13(1)-Hydroxy-magnesium-protoporphyrin IX 13-monomethyl ester => 13(1)-Oxo-magnesium-protoporphyrin IX 13-monomethyl ester. 13(1)-Hydroxy-magnesium-protoporphyrin IX 13-monomethyl ester + S-Adenosyl-L-methionine <=> 13(1)-Oxo-magnesium-protoporphyrin IX 13-monomethyl ester + 5'-Deoxyadenosine + L-Methionine (R06269, EC 1.21.98.3). Catalysed by anaerobic magnesium-protoporphyrin IX monomethyl ester cyclase: RPC_3812.
Magnesium protoporphyrin monomethyl ester => 13(1)-Hydroxy-magnesium-protoporphyrin IX 13-monomethyl ester. Magnesium protoporphyrin monomethyl ester + S-Adenosyl-L-methionine + H2O <=> 13(1)-Hydroxy-magnesium-protoporphyrin IX 13-monomethyl ester + 5'-Deoxyadenosine + L-Methionine (R06268, EC 1.21.98.3). Catalysed by anaerobic magnesium-protoporphyrin IX monomethyl ester cyclase: RPC_3812.
Fe2+ => Fe3+. Oxygen + 4 Fe2+ + 4 H+ <=> 4 Fe3+ + 2 H2O (R00078, EC 1.16.3.1). Catalysed by bacterioferritin: RPC_2144.
Heme => Heme O. Heme + H2O + trans,trans-Farnesyl diphosphate <=> Heme O + Diphosphate (R07411, EC 2.5.1.141). Catalysed by heme o synthase: RPC_4789.
Heme O => Heme A. Heme O + H2O + 2 Acceptor <=> Heme A + 2 Reduced acceptor (R07412, EC 1.17.99.9). Catalysed by heme a synthase: RPC_2687.
Heme => Biliverdin + Fe2+. Heme + 6 Reduced ferredoxin + 3 Oxygen + 6 H+ <=> Biliverdin + Fe2+ + CO + 6 Oxidized ferredoxin + 3 H2O (R11579, EC 1.14.15.20). Catalysed by heme oxygenase (biliverdin-producing, ferredoxin): RPC_1310.
Heme => Biliverdin-IX-delta + Fe2+. Heme + 3 Reduced acceptor + 3 Oxygen <=> Biliverdin-IX-delta + CO + Fe2+ + 3 Acceptor + 3 H2O (R11816, EC 1.14.99.58). Catalysed by heme oxygenase (biliverdin-IX-beta and delta-forming): RPC_0598.
Heme => Biliverdin-IX-beta + Fe2+. Heme + 3 Reduced acceptor + 3 Oxygen <=> Biliverdin-IX-beta + CO + Fe2+ + 3 Acceptor + 3 H2O (R11817, EC 1.14.99.58). Catalysed by heme oxygenase (biliverdin-IX-beta and delta-forming): RPC_0598.
Cob(I)alamin => Cobamide coenzyme. ATP + Cob(I)alamin <=> Triphosphate + Cobamide coenzyme (R01492, EC 2.5.1.17). Catalysed by cob(I)alamin adenosyltransferase: RPC_4881; cob(I)alamin adenosyltransferase: RPC_3746.
Cobinamide => Adenosyl cobinamide. ATP + Cobinamide <=> Triphosphate + Adenosyl cobinamide (R07268, EC 2.5.1.17). Catalysed by cob(I)alamin adenosyltransferase: RPC_4881; cob(I)alamin adenosyltransferase: RPC_3746.

## Compounds on the reference map, across all species
L-Glutamate; Heme; Glycine; L-Threonine; Cobamide coenzyme; 5-Aminolevulinate; Bilirubin; Biliverdin; Cytochrome c; Cob(II)alamin; Siroheme; Cob(I)alamin; Porphobilinogen; Aquacob(III)alamin; Hydroxymethylbilane; Uroporphyrinogen III; Protoporphyrinogen IX; Hemoglobin; Chlorophyllide; Protoporphyrin; Precorrin 2; Uroporphyrin III; 4,5-Dioxopentanoate; Cyanocobalamin; Protochlorophyllide; L-Glutamyl-tRNA(Glu); Transferrin[Fe(II)]2; Dimethylbenzimidazole; Transferrin[Fe(III)]2; (R)-1-Aminopropan-2-ol; Coproporphyrinogen III; Aminoimidazole ribotide; Magnesium protoporphyrin; (S)-4-Amino-5-oxopentanoate; D-1-Aminopropan-2-ol O-phosphate; Magnesium protoporphyrin monomethyl ester; N1-(5-Phospho-alpha-D-ribosyl)-5,6-dimethylbenzimidazole; Chlorophyll a; Chlorophyll b; Uroporphyrinogen I; Uroporphyrin I; Coproporphyrinogen I; Coproporphyrin I; Coproporphyrin III; Precorrin 3A; Cobyrinate; Cobinamide; alpha-Ribazole; Coenzyme F430; Sirohydrochlorin; Apoferritin; Apotransferrin; Oxyhemoglobin; Myoglobin; Cytochrome a; Catalase; Peroxidase; (3Z)-Phycocyanobilin; Bilirubin beta-diglucuronide; L-Urobilinogen; I-Urobilinogen; D-Urobilinogen; L-Urobilin; Urobilin; D-Urobilin; Pheophytin a; Bacteriopheophytin; (3Z)-Phycoerythrobilin; (3Z)-Phytochromobilin; Precorrin 6Y; Precorrin 6X; Hydrogenobyrinate; Precorrin 3B; Precorrin 4; Precorrin 8X; Precorrin 5; Hydrogenobyrinate a,c diamide; Cob(II)yrinate a,c diamide; Cob(I)yrinate a,c diamide; Adenosyl cobyrinate a,c diamide; Adenosyl cobyrinate hexaamide; Adenosyl cobinamide; Adenosyl cobinamide phosphate; Adenosine-GDP-cobinamide; Bacteriochlorophyll a; Bacteriochlorophyll b; Cobalt-sirohydrochlorin; Cobalt-precorrin 4; Cobalt-precorrin 6; Cobalt-dihydro-precorrin 6; Cobalt-precorrin 8; 15,16-Dihydrobiliverdin; 13(1)-Hydroxy-magnesium-protoporphyrin IX 13-monomethyl ester; 13(1)-Oxo-magnesium-protoporphyrin IX 13-monomethyl ester; Divinylprotochlorophyllide; Divinyl chlorophyllide a; Divinylchlorophyll a; Zn-Bacteriochlorophyll a; L-Threonine O-3-phosphate; Fe2+; Fe3+; Heme A; Heme O; Cobalt-precorrin 5A; Cobalt-precorrin 5B; Cobalt-precorrin 7; 7(1)-Hydroxychlorophyllide a; Chlorophyllide b; Cobalt-factor III; Pheophorbide a; Red chlorophyll catabolite; Pyropheophorbide a; Primary fluorescent chlorophyll catabolite; 7(1)-Hydroxychlorophyll a; 3-Vinylbacteriochlorophyllide a; 3-Hydroxyethylbacteriochlorophyllide a; 3-Hydroxyethylchlorophyllide a; Bacteriochlorophyllide a; Bacteriochlorophyllide b; 8-Ethyl-12-methyl-3-vinylbacteriochlorophyllide d; Bacteriochlorophyllide d; Bacteriochlorophyllide c; Bacteriochlorophyll d; Bacteriochlorophyll c; Ferritin; 5-Oxo-delta-bilirubin; Geranylgeranyl bacteriochlorophyllide a; Fe-coproporphyrin III; 8,12-Diethyl-3-vinylbacteriochlorophyllide d; 12-Ethyl-8-propyl-3-vinylbacteriochlorophyllide d; 12-Ethyl-8-isobutyl-3-vinylbacteriochlorophyllide d; 8-Ethyl-12-methylbacteriochlorophyllide d; 8,12-Diethylbacteriochlorophyllide d; 12-Ethyl-8-propylbacteriochlorophyllide d; 12-Ethyl-8-isobutylbacteriochlorophyllide d; Geranylgeranyl bacteriochlorophyllide b; Nickel-sirohydrochlorin; Nickel-sirohydrochlorin a,c-diamide; 15,17(3)-Seco-F430-17(3)-acid; Bacteriochlorophyllide e; Biliverdin-IX-delta; Biliverdin-IX-beta; 5-Hydroxybenzimidazole; 12,18-Didecarboxysiroheme; Dihydro-heme d1; Heme d1; 5-Methoxybenzimidazole; 5-Methoxy-6-methylbenzimidazole

The pathway described above: Porphyrin metabolism - Rhodopseudomonas palustris BisB18
KEGG pathway rpc00860
Class: Metabolism > Metabolism of cofactors and vitamins

Porphyrins are a group of chemical compounds with the backbone ring structure consisting of four linked pyrrole units. Metal complexes of porphyrins, as well as those of corrinoids with the one-carbon shorter ring structure, play important biological roles. They include iron-containing heme, magnesium-containing chlorophyll, nickel-containing coenzyme F430 and cobalt-containing cobamide (such as vitamin B12 coenzyme) as shown in this map.

## Modules complete in this genome
Cobalamin biosynthesis, cobyrinate a,c-diamide => cobalamin (M00122)

## Related pathways
Purine metabolism; Alanine, aspartate and glutamate metabolism; Glycine, serine and threonine metabolism; Riboflavin metabolism
